# Taurine and hypotaurine metabolism - Lactobacillus apis
KEGG pathway lapi00430
Organism: Lactobacillus apis (Prokaryotes > Bacteria > Bacilli > Lactobacillus)
Genes are placed on KEGG's reference pathway by orthology. The organism may not use every step.
Only part of this genome's gene assignments is listed here.
Class: Metabolism > Metabolism of other amino acids

Phosphate acetyltransferase-acetate kinase pathway, acetyl-CoA => acetate (module M00579, complete in this genome)
(1) Acetyl-CoA <=> Acetyl phosphate. Acetyl-CoA + Orthophosphate <=> CoA + Acetyl phosphate (R00230, EC 2.3.1.8). Catalysed by phosphate acetyltransferase: pta (DKL56_02805).
(2) Acetyl phosphate <=> Acetate. ATP + Acetate <=> ADP + Acetyl phosphate (R00315, EC 2.7.2.1). Catalysed by acetate kinase: DKL56_02970.

Modules complete in this genome
Phosphate acetyltransferase-acetate kinase pathway, acetyl-CoA => acetate (M00579)
